MapMan bin: Redox homeostasis > enzymatic reactive oxygen scavenging > glutathione peroxidase
Species: Solanum lycopersicum
Database: MapMan bin assignment (MapMan store resource 539)
Identifier: 10.2.3
Parent bin: Redox homeostasis > enzymatic reactive oxygen scavenging

Genes assigned to this bin (7):
Solyc09g064850, Solyc08g080940, GPXle-2, Solyc12g056240, LOC101267727, Solyc08g006720, LOC544261
